Polypeptide chain elongation in Microbacterium aurum

Class: Protein biosynthesis. Proteins placed by automatic annotation (unreviewed entries).

Other members. Genes: efp (BOH66_10110, A0A1P8U8U7)
